Nucleocytoplasmic transport - Panthera uncia (snow leopard)
KEGG pathway puc03013
Organism: Panthera uncia (snow leopard) (Eukaryotes > Animals > Mammals > Carnivora)
The steps and any description are KEGG's general ones. This genome's genes are matched to them by orthology.
Class: Genetic Information Processing > Translation

Genes
* 125912969: elongation factor 1-alpha, somatic form-like [K03231]
* 125919426: elongation factor 1-alpha 1-like [K03231]
* 125924557: elongation factor 1-alpha 1 [K03231]
* 125928534: elongation factor 1-alpha, oocyte form-like [K03231]
* EEF1A2 (125936409): elongation factor 1-alpha 2 [K03231]
* SENP2 (125921099): sentrin-specific protease 2 isoform X1 [K03345; EC 3.4.22.68]
* NMD3 (125921186): 60S ribosomal export protein NMD3 [K07562]
* RAN (125915045): GTP-binding nuclear protein Ran [K07936]
* TPR (125925210): nucleoprotein TPR [K09291]
* UBE2I (125927133): SUMO-conjugating enzyme UBC9 isoform X1 [K10577]
* SUMO1 (125911305): small ubiquitin-related modifier 1 [K12160]
* 125911665: small ubiquitin-related modifier 2-like [K12160]
* SUMO3 (125920679): small ubiquitin-related modifier 3 [K12160]
* 125923027: small ubiquitin-related modifier 1-like isoform X1 [K12160]
* 125923550: small ubiquitin-related modifier 2-like [K12160]
* SUMO2 (125926386): small ubiquitin-related modifier 2 isoform X1 [K12160]
* 125929494: small ubiquitin-related modifier 1-like [K12160]
* 125931041: small ubiquitin-related modifier 2-like [K12160]
* 125931884: small ubiquitin-related modifier 2-like [K12160]
* 125933706: small ubiquitin-related modifier 1-like [K12160]
* 125936184: E3 SUMO-protein ligase RanBP2 isoform X1 [K12172; EC 2.3.2.-]
* DDX39B (125938452): spliceosome RNA helicase DDX39B isoform X1 [K12812; EC 5.6.2.7]
* ACIN1 (125909693): apoptotic chromatin condensation inducer in the nucleus isoform X1 [K12875]
* RBM8A (125912174): RNA-binding protein 8A isoform X1 [K12876]
* MAGOH (125912602): protein mago nashi homolog [K12877]
* MAGOHB (125920111): protein mago nashi homolog 2 [K12877]
* THOC1 (125914407): THO complex subunit 1 isoform X1 [K12878]
* THOC2 (125932281): THO complex subunit 2 isoform X1 [K12879]
* THOC3 (125934399): THO complex subunit 3 [K12880]
* ALYREF (125927619): THO complex subunit 4 [K12881]
* NCBP1 (125919999): nuclear cap-binding protein subunit 1 isoform X1 [K12882]
* NCBP2 (125921046): nuclear cap-binding protein subunit 2 [K12883]
* NCBP2L (125932238): nuclear cap-binding protein subunit 2-like [K12883]
* EIF4A3 (125926287): eukaryotic initiation factor 4A-III [K13025; EC 5.6.2.7]
* PNN (125908782): pinin [K13114]
* SNUPN (125910177): snurportin-1 [K13151]
* SRRM1 (125912947): LOW QUALITY PROTEIN: serine/arginine repetitive matrix protein 1 [K13171]
* THOC5 (125913945): THO complex subunit 5 homolog isoform X1 [K13174]
* THOC6 (125927215): THO complex subunit 6 homolog [K13175]
* THOC7 (125929543): THO complex subunit 7 homolog isoform X1 [K13176]
* SEC13 (125929631): protein SEC13 homolog isoform X1 [K14004]
* XPOT (125919294): exportin-T [K14288]
* XPO5 (125938521): exportin-5 [K14289]
* XPO1 (125936251): exportin-1 isoform X1 [K14290]
* PHAX (125934848): phosphorylated adapter RNA export protein [K14291]
* KPNB1 (125927287): importin subunit beta-1 [K14293]
* PYM1 (125919205): partner of Y14 and mago [K14294]
* NUP50 (125919691): nuclear pore complex protein Nup50 [K14295]
* NUP153 (125939535): nuclear pore complex protein Nup153 [K14296]
* NUP98 (125937062): nuclear pore complex protein Nup98-Nup96 isoform X1 [K14297]
* RAE1 (125936468): mRNA export factor RAE1 isoform X1 [K14298]
* SEH1L (125914857): nucleoporin SEH1 isoform X1 [K14299]
* NUP133 (125932638): nuclear pore complex protein Nup133 isoform X1 [K14300]
* NUP107 (125919322): nuclear pore complex protein Nup107 isoform X1 [K14301]
* NUP37 (125919481): nucleoporin Nup37 [K14302]
* NUP160 (125912418): nuclear pore complex protein Nup160 [K14303]
* NUP85 (125926373): nuclear pore complex protein Nup85 isoform X1 [K14304]
* NUP43 (125938032): nucleoporin Nup43 isoform X1 [K14305]
* NUP62 (125915933): nuclear pore glycoprotein p62 [K14306]
* NUP62CL (125932233): nucleoporin-62 C-terminal-like protein isoform X1 [K14306]
* NUP58 (125933668): nucleoporin p58/p45 [K14307]
* NUP54 (125922833): nuclear pore complex protein Nup54 [K14308]
* NUP93 (125916020): nuclear pore complex protein Nup93 [K14309]
* NUP205 (125930165): nuclear pore complex protein Nup205 [K14310]
* NUP188 (125922186): nuclear pore complex protein Nup188 [K14311]
* NUP155 (125934635): nuclear pore complex protein Nup155 [K14312]
* NUP35 (125911502): nuclear pore complex protein Nup53 [K14313]
* NUP210L (125925740): nuclear pore complex protein Nup210 [K14314]
* NDC1 (125912594): nucleoporin NDC1 [K14315]
* POM121L2 (125939294): POM121-like protein 2 [K14316]
* NUP214 (125922661): nuclear pore complex protein Nup214 [K14317]
* NUP88 (125927108): nuclear pore complex protein Nup88 [K14318]
* RANGAP1 (125919638): Ran GTPase-activating protein 1 [K14319]
* AAAS (125919118): aladin [K14320]
* NUP42 (125930833): nucleoporin-like protein 2 [K14321]
* CASC3 (125926497): protein CASC3 [K14323]
* SAP18 (125934058): histone deacetylase complex subunit SAP18 isoform X1 [K14324]
* 125918172: RNA-binding protein with serine-rich domain 1 isoform X1 [K14325]
* 125918177: RNA-binding protein with serine-rich domain 1 isoform X1 [K14325]
* UPF1 (125929265): regulator of nonsense transcripts 1 isoform X1 [K14326; EC 5.6.2.5, 5.6.2.3]
* UPF2 (125919975): regulator of nonsense transcripts 2 [K14327]
* UPF3A (125933995): regulator of nonsense transcripts 3A isoform X1 [K14328]
* KPNA6 (125912835): importin subunit alpha-7 isoform X1 [K15042]
* KPNA5 (125938843): importin subunit alpha-6 [K15042]
* KPNA2 (125927364): importin subunit alpha-1 [K15043]
* KPNA7 (125928573): importin subunit alpha-8 [K15043]
* TNPO3 (125930135): transportin-3 [K15436]
* CSE1L (125936506): exportin-2 [K18423]
* XPO7 (125923314): exportin-7 [K18460]
* 125916452: ATP-dependent RNA helicase DDX19B isoform X1 [K18655; EC 5.6.2.7]
* 125916454: ATP-dependent RNA helicase DDX19A isoform X1 [K18655; EC 5.6.2.7]
* GLE1 (125921925): nucleoporin GLE1 [K18723]
* TNPO2 (125929024): transportin-2 [K18727]
* TNPO1 (125935731): transportin-1 [K18752]
* IPO8 (125918924): importin-8 [K18755]
* IPO4 (125909645): importin-4 [K20221]
* IPO5 (125934151): importin-5 [K20222]
* IPO7 (125936268): importin-7 [K20223]
* IPO9 (125925386): importin-9 [K20224]
* TMEM33 (125923584): transmembrane protein 33 isoform X1 [K20724]
* KPNA4 (125921196): importin subunit alpha-4/3 [K23583]
* KPNA3 (125933753): importin subunit alpha-4/3 [K23583]
* KPNA1 (125920998): importin subunit alpha-5 isoform X1 [K23940]
* AHCTF1 (125925864): protein ELYS [K25129]
* IPO11 (125935223): importin-11 [K25201]
* XPO4 (125934050): exportin-4 [K25203]
* XPO6 (125927998): exportin-6 [K25204]
